IMP biosynthesis via salvage pathway in Chondrus crispus

Class: Purine metabolism. Proteins placed by automatic annotation (unreviewed entries).

Sub-pathway: IMP from hypoxanthine
Step 1 of 1: hypoxanthine phosphoribosyltransferase (EC 2.4.2.8). Genes: CHC_T00004428001 (R7QEZ5)
  IMP + diphosphate = hypoxanthine + 5-phospho-alpha-D-ribose 1-diphosphate [RHEA:17973]

Not placed at a step:
Other members. Genes: CHC_T00008583001 (R7QNF3)
